UDP-N-acetyl-alpha-D-glucosamine biosynthesis in Streptomyces diacarni

Class: Nucleotide-sugar biosynthesis. Proteins placed by automatic annotation (unreviewed entries).

Sub-pathway: UDP-N-acetyl-alpha-D-glucosamine from N-acetyl-alpha-D-glucosamine 1-phosphate
Step 1 of 1: UDP-N-acetylglucosamine diphosphorylase (EC 2.7.7.23); glucosamine-1-phosphate N-acetyltransferase (EC 2.3.1.157). Genes: glmU (DTL70_26645, A0A367EIE4)
  N-acetyl-alpha-D-glucosamine 1-phosphate + UTP + H(+) = UDP-N-acetyl-alpha-D-glucosamine + diphosphate [RHEA:13509]
  alpha-D-glucosamine 1-phosphate + acetyl-CoA = N-acetyl-alpha-D-glucosamine 1-phosphate + CoA + H(+) [RHEA:13725]
